Pathway: Fatty acid degradation - Limosilactobacillus fermentum F-6
KEGG pathway lff00071
Organism: Limosilactobacillus fermentum F-6 (Prokaryotes > Bacteria > Bacilli > Limosilactobacillus)
The steps and any description are KEGG's general ones. This genome's genes are matched to them by orthology.
Class: Metabolism > Lipid metabolism

## Reactions
  3-Oxohexanoyl-CoA <=> Butanoyl-CoA + Acetyl-CoA. Acetyl-CoA + Butanoyl-CoA <=> CoA + 3-Oxohexanoyl-CoA (R01177, EC 2.3.1.9). Catalysed by acetyl-CoA C-acetyltransferase: LBFF_1081.
  Acetoacetyl-CoA <=> Acetyl-CoA. 2 Acetyl-CoA <=> CoA + Acetoacetyl-CoA (R00238, EC 2.3.1.9). Catalysed by acetyl-CoA C-acetyltransferase: LBFF_1081.
  Primary alcohol <=> Aldehyde. Primary alcohol + NAD+ <=> Aldehyde + NADH + H+ (R00623, EC 1.1.1.1). Catalysed by acetaldehyde dehydrogenase / alcohol dehydrogenase: LBFF_0296; alcohol dehydrogenase, propanol-preferring: LBFF_1744, LBFF_1684.
